CTP biosynthesis via de novo pathway in Raphidocelis subcapitata

Class: Pyrimidine metabolism. Proteins placed by automatic annotation (unreviewed entries).

Sub-pathway: CTP from UDP
Step 2 of 2: CTP synthase (glutamine hydrolyzing) (EC 6.3.4.2). Genes: Rsub_02917 (A0A2V0NXU6)
  UTP + L-glutamine + ATP + H2O = CTP + L-glutamate + ADP + phosphate + 2 H(+) [RHEA:26426]

Not placed at a step:
Other members. Genes: Rsub_11555 (A0A2V0PHB1)
